Pinene, camphor and geraniol degradation - Neotabrizicola shimadae
KEGG pathway nsm00907
Organism: Neotabrizicola shimadae (Prokaryotes > Bacteria > Alphaproteobacteria > Neotabrizicola)
Genes are placed on KEGG's reference pathway by orthology. The organism may not use every step.
Class: Metabolism > Metabolism of terpenoids and polyketides

Reactions
- (2E)-5-Methylhexa-2,4-dienoyl-CoA => 3-Hydroxy-5-methylhex-4-enoyl-CoA. (2E)-5-Methylhexa-2,4-dienoyl-CoA + H2O <=> 3-Hydroxy-5-methylhex-4-enoyl-CoA (R08093, EC 4.2.1.17). Catalysed by 3-hydroxyacyl-CoA dehydrogenase / enoyl-CoA hydratase / 3-hydroxybutyryl-CoA epimerase: JO391_03070.
- 3-Hydroxy-5-methylhex-4-enoyl-CoA => 5-Methyl-3-oxo-4-hexenoyl-CoA. 3-Hydroxy-5-methylhex-4-enoyl-CoA + NAD+ <=> 5-Methyl-3-oxo-4-hexenoyl-CoA + NADH + H+ (R08094, EC 1.1.1.35). Catalysed by 3-hydroxyacyl-CoA dehydrogenase / enoyl-CoA hydratase / 3-hydroxybutyryl-CoA epimerase: JO391_03070.
- cis-2-Methyl-5-isopropylhexa-2,5-dienoyl-CoA => 3-Hydroxy-2,6-dimethyl-5-methylene-heptanoyl-CoA. cis-2-Methyl-5-isopropylhexa-2,5-dienoyl-CoA + H2O <=> 3-Hydroxy-2,6-dimethyl-5-methylene-heptanoyl-CoA (R06411, EC 4.2.1.17). Catalysed by 3-hydroxyacyl-CoA dehydrogenase / enoyl-CoA hydratase / 3-hydroxybutyryl-CoA epimerase: JO391_03070.
- trans-2-Methyl-5-isopropylhexa-2,5-dienoyl-CoA => 3-Hydroxy-2,6-dimethyl-5-methylene-heptanoyl-CoA. trans-2-Methyl-5-isopropylhexa-2,5-dienoyl-CoA + H2O <=> 3-Hydroxy-2,6-dimethyl-5-methylene-heptanoyl-CoA (R06412, EC 4.2.1.17). Catalysed by 3-hydroxyacyl-CoA dehydrogenase / enoyl-CoA hydratase / 3-hydroxybutyryl-CoA epimerase: JO391_03070.
